A KEGG organism pathway
Organism: Vreelandella sulfidaeris (Prokaryotes > Bacteria > other Gammaproteobacteria > Vreelandella)
The steps and any description are KEGG's general ones. This genome's genes are matched to them by orthology.

[Reaction sequence 1 (genes listed for only part of it)]
Step 1: L-Glutamate => 4-Aminobutanoate. Reaction R00261. No gene is listed for this step.
Step 2: 4-Aminobutanoate <=> Succinate semialdehyde. 4-Aminobutanoate + 2-Oxoglutarate <=> Succinate semialdehyde + L-Glutamate (R01648, EC 2.6.1.19). Catalysed by 4-aminobutyrate aminotransferase / (S)-3-amino-2-methylpropionate transaminase / 5-aminovalerate transaminase: HSBAA_10150, HSBAA_59680.
Step 3: Succinate semialdehyde => Succinate. Succinate semialdehyde + NAD+ + H2O <=> Succinate + NADH + H+ (R00713, EC 1.2.1.16). Catalysed by succinate-semialdehyde dehydrogenase / glutarate-semialdehyde dehydrogenase: HSBAA_59700, HSBAA_28050, HSBAA_59690. Alternatively: Succinate semialdehyde + NADP+ + H2O <=> Succinate + NADPH + H+ (R00714, EC 1.2.1.16, 1.2.1.79). Catalysed by succinate-semialdehyde dehydrogenase / glutarate-semialdehyde dehydrogenase: HSBAA_59700, HSBAA_28050, HSBAA_59690.

[Further reactions]
L-Glutamate <=> Ammonia + 2-Oxoglutarate. L-Glutamate + NADP+ + H2O <=> 2-Oxoglutarate + Ammonia + NADPH + H+ (R00248, EC 1.4.1.13, 1.4.1.4). Catalysed by glutamate dehydrogenase (NADP+): HSBAA_61380, HSBAA_04470; glutamate synthase (NADPH) small chain: HSBAA_10470.
L-Glutamine + 2-Oxoglutarate => L-Glutamate. 2 L-Glutamate + NADP+ <=> L-Glutamine + 2-Oxoglutarate + NADPH + H+ (R00114, EC 1.4.1.13). Catalysed by glutamate synthase (NADPH) small chain: HSBAA_10470.
L-Glutamate => L-Glutamine. ATP + L-Glutamate + Ammonia <=> ADP + Orthophosphate + L-Glutamine (R00253, EC 6.3.1.2). Catalysed by glutamine synthetase: HSBAA_03680.
L-Glutamine => Ammonia + L-Glutamate. L-Glutamine + H2O <=> L-Glutamate + Ammonia (R00256, EC 3.5.1.2, 6.3.5.5). Catalysed by glutaminase: HSBAA_38620; carbamoyl-phosphate synthase large subunit: HSBAA_05270, HSBAA_05280; carbamoyl-phosphate synthase small subunit: carA (HSBAA_05250).
L-Glutamine => Carbamoyl phosphate. 2 ATP + L-Glutamine + HCO3- + H2O <=> 2 ADP + Orthophosphate + L-Glutamate + Carbamoyl phosphate (R00575, EC 6.3.5.5). Catalysed by carbamoyl-phosphate synthase large subunit: HSBAA_05270, HSBAA_05280; carbamoyl-phosphate synthase small subunit: carA.
2-Oxoglutaramate => 2-Oxoglutarate. 2-Oxoglutaramate + H2O <=> 2-Oxoglutarate + Ammonia (R00269, EC 3.5.1.3). Catalysed by omega-amidase: HSBAA_34390.
L-Glutamine => 5-Phosphoribosylamine. 5-Phosphoribosylamine + Diphosphate + L-Glutamate <=> L-Glutamine + 5-Phospho-alpha-D-ribose 1-diphosphate + H2O (R01072, EC 2.4.2.14). Catalysed by amidophosphoribosyltransferase: HSBAA_37060.
(S)-1-Pyrroline-5-carboxylate <=> L-Glutamate. (S)-1-Pyrroline-5-carboxylate + NAD+ + 2 H2O <=> L-Glutamate + NADH + H+ (R00707, EC 1.2.1.88). Catalysed by RHH-type transcriptional regulator, proline utilization regulon repressor / proline dehydrogenase / delta 1-pyrroline-5-carboxylate dehydrogenase: HSBAA_40230.
(S)-1-Pyrroline-5-carboxylate <=> L-Glutamate. (S)-1-Pyrroline-5-carboxylate + NADP+ + 2 H2O <=> L-Glutamate + NADPH + H+ (R00708, EC 1.2.1.88). Catalysed by RHH-type transcriptional regulator, proline utilization regulon repressor / proline dehydrogenase / delta 1-pyrroline-5-carboxylate dehydrogenase: HSBAA_40230.
L-Alanine <=> Pyruvate. L-Alanine + 2-Oxoglutarate <=> Pyruvate + L-Glutamate (R00258, EC 2.6.1.2). Catalysed by alanine-synthesizing transaminase: HSBAA_17980.
Pyruvate => L-Alanine. L-Alanine + NAD+ + H2O <=> Pyruvate + Ammonia + NADH + H+ (R00396, EC 1.4.1.1). Catalysed by alanine dehydrogenase: ald (HSBAA_07030).
L-Alanine => Pyruvate. L-Alanine + Glyoxylate <=> Pyruvate + Glycine (R00369, EC 2.6.1.44). Catalysed by alanine-glyoxylate transaminase / serine-glyoxylate transaminase / serine-pyruvate transaminase: HSBAA_52090.
2-Oxosuccinamate => Oxaloacetate. 2-Oxosuccinamate + H2O <=> Oxaloacetate + Ammonia (R00348, EC 3.5.1.3). Catalysed by omega-amidase: HSBAA_34390.
L-Asparagine => L-Aspartate. L-Asparagine + H2O <=> L-Aspartate + Ammonia (R00485, EC 3.5.1.1). Catalysed by L-asparaginase: HSBAA_35970, HSBAA_60240.
L-Aspartate => N6-(1,2-Dicarboxyethyl)-AMP. GTP + IMP + L-Aspartate <=> GDP + Orthophosphate + N6-(1,2-Dicarboxyethyl)-AMP (R01135, EC 6.3.4.4). Catalysed by adenylosuccinate synthase: purA (HSBAA_23660).
N6-(1,2-Dicarboxyethyl)-AMP => Fumarate. N6-(1,2-Dicarboxyethyl)-AMP <=> Fumarate + AMP (R01083, EC 4.3.2.2). Catalysed by adenylosuccinate lyase: HSBAA_17490.
L-Aspartate => N-Carbamoyl-L-aspartate. Carbamoyl phosphate + L-Aspartate <=> Orthophosphate + N-Carbamoyl-L-aspartate (R01397, EC 2.1.3.2). Catalysed by aspartate carbamoyltransferase catalytic subunit: pyrB (HSBAA_00800).
L-Aspartate => N-(L-Arginino)succinate. ATP + L-Citrulline + L-Aspartate <=> AMP + Diphosphate + N-(L-Arginino)succinate (R01954, EC 6.3.4.5). Catalysed by argininosuccinate synthase: HSBAA_28290, HSBAA_28300.
N-(L-Arginino)succinate => Fumarate. N-(L-Arginino)succinate <=> Fumarate + L-Arginine (R01086, EC 4.3.2.1). Catalysed by argininosuccinate lyase: HSBAA_64730.

Name of this pathway: Alanine, aspartate and glutamate metabolism - Vreelandella sulfidaeris
KEGG pathway hsr00250
Class: Metabolism > Amino acid metabolism
